A KEGG organism pathway
Organism: Mus caroli (Ryukyu mouse) (Eukaryotes > Animals > Mammals > Rodents)
Genes are placed on KEGG's reference pathway by orthology. The organism may not use every step.

[Interactions and regulation (reference wiring, genes placed by orthology)]
- The complex of Igf1r + Ins/110286053 [INS] activates Irs1 group (Irs1, Irs2, Irs4, 110293997 [IRS3]).
- The complex of Igf1r + Ins/110286053 [INS] indirectly activates Hras group (Hras, Kras, Nras, Mras, Rras, Rras2).
- Irs1 group activates Pik3ca group (Pik3ca, Pik3cd, Pik3cb, Pik3r3, Pik3r2, Pik3r1).
- Pik3ca group activates Phosphatidylinositol-3,4,5-trisphosphate by phosphorylation.
- Phosphatidylinositol-3,4,5-trisphosphate activates Pdpk1.
- Pdpk1 activates Akt3/Akt2/Akt1 by phosphorylation.
- Akt3/Akt2/Akt1 inhibits the complex of Tsc2 + Tsc1 by phosphorylation.
- The complex of Tsc2 + Tsc1 inhibits Rheb.
- Rheb activates the complex of Rptor + Deptor + Mtor + Akt1s1 + Mlst8.
- The complex of Rptor + Deptor + Mtor + Akt1s1 + Mlst8 activates Igbp1/110296794 [IGBP1] and Rps6kb2/Rps6kb1.
- The complex of Rptor + Deptor + Mtor + Akt1s1 + Mlst8 inhibits Ulk1/Ulk2 and Atg13 by phosphorylation.
- Rps6kb2/Rps6kb1 indirectly inhibits Irs1 group.
- Igbp1/110296794 [IGBP1] activates Ppp2cb/Ppp2ca.
- Ppp2cb/Ppp2ca inhibits Ulk1/Ulk2 by dephosphorylation.
- Ulk1/Ulk2 activates Atg2a/Atg2b, Rb1cc1, Atg13, Becn1, Ambra1 and Smcr8 by phosphorylation.
- Ulk1/Ulk2 activates Atg14.
- Ulk1/Ulk2 binds Atg101.
- Atg13 activates Atg9a/Atg9b, Atg14 and Vmp1.
- Atg13 binds Rb1cc1 and Atg101.
- Rb1cc1 activates Atg16l1/Atg16l2.
- Vmp1 activates Becn1.
- Becn1 activates Nrbf2 and Pik3c3.
- Nrbf2 activates Pik3c3.
- Pik3c3 activates 1-Phosphatidyl-D-myo-inositol by phosphorylation.
- Atg14 activates Nrbf2.
- Atg14 binds Becn1.
- Atg2a/Atg2b binds Wipi2 group (Wipi2, Wipi1, Wdr45, Wdr45b).
- Wipi2 group activates Atg16l1/Atg16l2.
- Ambra1 activates Becn1 by phosphorylation.
- Ambra1 activates Traf6.
- Traf6 activates Ulk1/Ulk2 by ubiquitination.
- Hras group indirectly activates Pdpk1.
- Hras group activates Raf1.
- Raf1 activates Map2k1/Map2k2 by phosphorylation.
- Map2k1/Map2k2 activates Mapk3/Mapk1 by phosphorylation.
- Mapk3/Mapk1 activates the complex of Tsc2 + Tsc1 by phosphorylation.
- Pten inhibits Phosphatidylinositol-3,4,5-trisphosphate by dephosphorylation.
- Deptor inhibits Mtor.
- The complex of Tbk1 + Tank activates Smcr8 by phosphorylation.
- The complex of C9orf72 + Wdr41 + Smcr8 activates Rab8a/Rab39b.
- Rab8a/Rab39b binds GDP.
- Rab8a/Rab39b binds GTP.
- Rab8a/Rab39b activates Sqstm1/110302322 [SQSTM1].
- Rab1a activates C9orf72.
- C9orf72 binds Ulk1/Ulk2, Atg13 and Rb1cc1.
- Hif1a indirectly activates Ddit4 and Bnip3.
- Bnip3 inhibits Rheb and the complex of Bcl2 + Bcl2l1.
- The complex of Bcl2 + Bcl2l1 inhibits Becn1.
- Ddit4 activates the complex of Tsc2 + Tsc1.
- Prkcd activates Mapk10/Mapk9/Mapk8.
- Mapk10/Mapk9/Mapk8 inhibits the complex of Bcl2 + Bcl2l1 by phosphorylation.
- The complex of Rragb/Rraga + Rragc/Rragd activates the complex of Rptor + Deptor + Mtor + Akt1s1 + Mlst8.
- Mlst8 binds Mtor.
- Stk11 activates Prkaa2/Prkaa1 by phosphorylation.
- Prkaa2/Prkaa1 activates the complex of Tsc2 + Tsc1 by phosphorylation.
- Prkaa2/Prkaa1 inhibits Rptor by phosphorylation.
- Rptor binds Mtor.
- Camkk2 activates Prkaa2/Prkaa1 by phosphorylation.
- Map3k7 activates Prkaa2/Prkaa1 by phosphorylation.
- Prkacb/Prkaca inhibits Prkaa2/Prkaa1, Ulk1/Ulk2, Atg13 and Gabarapl1 group (Gabarapl1, Gabarapl2, Gabarap, Map1lc3b, Map1lc3a) by phosphorylation.
- Prkacb/Prkaca activates Akt1s1 by phosphorylation.
- Akt1s1 inhibits Mtor and Rptor.
- Itpr1 inhibits Becn1.
- Tp53inp2 activates Vmp1 and Gabarapl1 group.
- Stx17 activates Atg14.
- Supt20h/110286284 [SUPT20H] activates Atg9a/Atg9b.
- Sh3glb1 activates Uvrag and Atg9a/Atg9b.
- Uvrag indirectly inhibits Atg14.
- Uvrag activates Rubcn and Becn1.
- Rubcn indirectly inhibits Pik3c3.
- Ern1 indirectly activates Mapk10/Mapk9/Mapk8.
- Eif2ak3 phosphorylates Eif2s1.
- Eif2ak4 phosphorylates Eif2s1.
- Dapk2/Dapk3/Dapk1 activates Becn1 by phosphorylation.
- Bad inhibits the complex of Bcl2 + Bcl2l1.
- 110310350 [HMGB1] activates Becn1.
- Pik3r4 activates Pik3c3.
- Mtmr3/Mtmr4 inhibits 1-Phosphatidyl-1D-myo-inositol 3-phosphate by dephosphorylation.
- 1-Phosphatidyl-1D-myo-inositol 3-phosphate activates Wipi2 group and Zfyve1.
- Mtmr14 inhibits 1-Phosphatidyl-1D-myo-inositol 3-phosphate by dephosphorylation.
- Atg7 activates Atg12 and Gabarapl1 group.
- Atg12 binds Atg5.
- Atg10 activates Atg12.
- Atg16l1/Atg16l2 binds the complex of Atg5 + Atg12.
- Rab33b activates Atg16l1/Atg16l2.
- The complex of Atg12 + Atg5 + Atg16l1/Atg16l2 activates Atg3.
- The complex of Atg12 + Atg5 + Atg16l1/Atg16l2 indirectly activates Gabarapl1 group.
- Atg3 activates Gabarapl1 group.
- Prkcq indirectly activates Gabarapl1 group.
- Atg4a group (Atg4a, Atg4c, Atg4b, Atg4d, 110289615 [ATG4], 110289759 [ATG4]) activates Gabarapl1 group.
- Cflar inhibits Atg3.
- Phosphatidylethanolamine binds Gabarapl1 group.
- Gabarapl1 group binds Sqstm1 group (Sqstm1, Nbr1, Optn, Calcoco2, Tax1bp1, Wdfy3, 110302322 [SQSTM1], 110288087 [CALCOCO2], 110310812 [CALCOCO2]).
- Sqstm1 group binds Uba52 group (Uba52, Ubb, Rps27a, 110293569 [RP-S27Ae]).
- Stx17 binds Snap29.
- Snap29 binds Vamp8.
- Ykt6 binds Snap29.
- Snap29 binds Stx7.
- Gabarapl1 group binds Epg5, Plekhm1, Vps11 group (Vps11, Vps16, Vps18, Vps33a, Vps39, Vps41), Birc6 and Gorasp2/Gorasp1.
- Epg5 binds Rab7a/Rab7b/110305273 [RAB7A].
- Gorasp2/Gorasp1 binds Lamp2/Lamp1.
- Vps11 group binds Rab7a/Rab7b/110305273 [RAB7A].
- Plekhm1 binds Rab7a/Rab7b/110305273 [RAB7A].

[Genes]
- Pik3c3 (110284734): phosphatidylinositol 3-kinase catalytic subunit type 3 isoform X1 [K00914; EC 2.7.1.137]
- Pik3ca (110290798): phosphatidylinositol 4,5-bisphosphate 3-kinase catalytic subunit alpha isoform [K00922; EC 2.7.1.153]
- Pik3cd (110292183): phosphatidylinositol 4,5-bisphosphate 3-kinase catalytic subunit delta isoform isoform X1 [K00922; EC 2.7.1.153]
- Pik3cb (110301355): phosphatidylinositol 4,5-bisphosphate 3-kinase catalytic subunit beta isoform [K00922; EC 2.7.1.153]
- Pten (110285202): phosphatidylinositol 3,4,5-trisphosphate 3-phosphatase and dual-specificity protein phosphatase PTEN [K01110; EC 3.1.3.16, 3.1.3.48, 3.1.3.67]
- Ctsb (110309044): cathepsin B isoform X1 [K01363; EC 3.4.22.1]
- 110307683: cathepsin R [K01365; EC 3.4.22.15]
- 110307684: cathepsin 7-like [K01365; EC 3.4.22.15]
- Ctsv (110307838): cathepsin L2 [K01365; EC 3.4.22.15]
- 110308067: cathepsin J isoform X1 [K01365; EC 3.4.22.15]
- 110308230: cathepsin M-like [K01365; EC 3.4.22.15]
- 110308246: cathepsin M-like [K01365; EC 3.4.22.15]
- 110308303: cathepsin 7 [K01365; EC 3.4.22.15]
- Ctsd (110297517): cathepsin D [K01379; EC 3.4.23.5]
- Bad (110285481): bcl2-associated agonist of cell death isoform X1 [K02158]
- Bcl2 (110302433): apoptosis regulator Bcl-2 [K02161]
- Pik3r3 (110292624): phosphatidylinositol 3-kinase regulatory subunit gamma [K02649]
- Pik3r2 (110299855): phosphatidylinositol 3-kinase regulatory subunit beta isoform X1 [K02649]
- Pik3r1 (110308009): phosphatidylinositol 3-kinase regulatory subunit alpha isoform X1 [K02649]
- Hras (110297313): GTPase HRas isoform X2 [K02833]
- Uba52 (110299956): ubiquitin-60S ribosomal protein L40 [K02927]
- Ubb (110304504): ubiquitin-like [K02927]
- 110293569: ubiquitin-like [K02977]
- Rps27a (110305141): ubiquitin-40S ribosomal protein S27a [K02977]
- Traf6 (110290132): TNF receptor-associated factor 6 [K03175; EC 2.3.2.27]
- Eif2s1 (110306909): translation initiation factor 2 subunit 1 [K03237]
- Prkacb (110290795): cAMP-dependent protein kinase catalytic subunit beta isoform X2 [K04345; EC 2.7.11.11]
- Prkaca (110300173): cAMP-dependent protein kinase catalytic subunit alpha isoform X1 [K04345; EC 2.7.11.11]
- Raf1 (110296919): RAF proto-oncogene serine/threonine-protein kinase isoform X1 [K04366; EC 2.7.11.1]
- Map2k1 (110301502): dual specificity mitogen-activated protein kinase kinase 1 [K04368; EC 2.7.12.2]
- Map2k2 (110303196): dual specificity mitogen-activated protein kinase kinase 2 isoform X1 [K04369; EC 2.7.12.2]
- Mapk3 (110297836): mitogen-activated protein kinase 3 [K04371; EC 2.7.11.24]
- Mapk1 (110311382): mitogen-activated protein kinase 1 [K04371; EC 2.7.11.24]
- Ppp2cb (110299736): serine/threonine-protein phosphatase 2A catalytic subunit beta isoform [K04382; EC 3.1.3.16]
- Ppp2ca (110305092): serine/threonine-protein phosphatase 2A catalytic subunit alpha isoform [K04382; EC 3.1.3.16]
- Map3k7 (110292293): mitogen-activated protein kinase kinase kinase 7 isoform X1 [K04427; EC 2.7.11.25]
- Mapk10 (110294148): mitogen-activated protein kinase 10 isoform X1 [K04440; EC 2.7.11.24]
- Mapk9 (110304169): mitogen-activated protein kinase 9 isoform X1 [K04440; EC 2.7.11.24]
- Mapk8 (110308920): mitogen-activated protein kinase 8 isoform X1 [K04440; EC 2.7.11.24]
- Akt3 (110294471): RAC-gamma serine/threonine-protein kinase isoform X1 [K04456; EC 2.7.11.1]
- Akt2 (110297609): RAC-beta serine/threonine-protein kinase [K04456; EC 2.7.11.1]
- Akt1 (110307022): RAC-alpha serine/threonine-protein kinase isoform X1 [K04456; EC 2.7.11.1]
- 110286053: insulin [K04526]
- Ins (110299132): insulin [K04526]
- Bcl2l1 (110288823): bcl-2-like protein 1 [K04570]
- Rps6kb2 (110285417): ribosomal protein S6 kinase beta-2 isoform X1 [K04688; EC 2.7.11.1]
- Rps6kb1 (110304919): ribosomal protein S6 kinase beta-1 isoform X1 [K04688; EC 2.7.11.1]
- Cflar (110293482): CASP8 and FADD-like apoptosis regulator isoform X2 [K04724]
- Itpr1 (110296867): inositol 1,4,5-trisphosphate receptor type 1 isoform X1 [K04958]
- Igf1r (110297825): insulin-like growth factor 1 receptor isoform X2 [K05087; EC 2.7.10.1]
- Tbk1 (110303265): serine/threonine-protein kinase TBK1 [K05410; EC 2.7.11.10]
- Prkcd (110309154): protein kinase C delta type isoform X1 [K06068; EC 2.7.11.13]
- Pdpk1 (110312395): 3-phosphoinositide-dependent protein kinase 1 isoform X1 [K06276; EC 2.7.11.1]
- Lamp2 (110286453): lysosome-associated membrane glycoprotein 2 isoform X2 [K06528]
- Lamp1 (110299641): lysosome-associated membrane glycoprotein 1 [K06528]
- Irs2 (110300614): insulin receptor substrate 2 [K07187]
- Prkaa2 (110292593): 5'-AMP-activated protein kinase catalytic subunit alpha-2 isoform X1 [K07198; EC 2.7.11.31]
- Prkaa1 (110310318): 5'-AMP-activated protein kinase catalytic subunit alpha-1 isoform X1 [K07198; EC 2.7.11.31]
- Mtor (110292680): serine/threonine-protein kinase mTOR [K07203; EC 2.7.11.1]
- Rptor (110304213): regulatory-associated protein of mTOR [K07204]
- Tsc1 (110312162): hamartin isoform X2 [K07206]
- Tsc2 (110284338): tuberin isoform X1 [K07207]
- Rheb (110294321): GTP-binding protein Rheb [K07208]
- Stk11 (110303223): serine/threonine-protein kinase STK11 isoform X1 [K07298; EC 2.7.11.1]
- Camkk2 (110294191): calcium/calmodulin-dependent protein kinase kinase 2 isoform X1 [K07359; EC 2.7.11.17]
- Kras (110296194): GTPase KRas isoform X1 [K07827]
- Nras (110290873): GTPase NRas [K07828]
- Rras (110298333): ras-related protein R-Ras [K07829]
- Rras2 (110297889): ras-related protein R-Ras2 [K07830]
- Mras (110300983): ras-related protein M-Ras isoform X1 [K07831]
- Rab1a (110304289): ras-related protein Rab-1A [K07874]
- Rab7a (110295700): ras-related protein Rab-7a [K07897; EC 3.6.5.2]
- 110305273: ras-related protein Rab-7a [K07897; EC 3.6.5.2]
- Rab7b (110303526): ras-related protein Rab-7b isoform X1 [K07898]
- Rab8a (110299787): ras-related protein Rab-8A [K07901]
- Rab33b (110291050): ras-related protein Rab-33B [K07920]
- Rab39b (110289087): ras-related protein Rab-39B [K07925]
- Mlst8 (110312417): target of rapamycin complex subunit LST8 [K08266]
- Hif1a (110306746): hypoxia-inducible factor 1-alpha isoform X5 [K08268]
- Ulk2 (110304290): serine/threonine-protein kinase ULK2 isoform X1 [K08269; EC 2.7.11.1]
- Ddit4 (110303598): DNA damage-inducible transcript 4 protein [K08270]
- Atg13 (110312135): autophagy-related protein 13 isoform X3 [K08331]
- Pik3r4 (110301553): phosphoinositide 3-kinase regulatory subunit 4 [K08333; EC 2.7.11.1]
- Becn1 (110304706): beclin-1 isoform X1 [K08334]
- Atg12 (110284612): ubiquitin-like protein ATG12 isoform X1 [K08336]
- Atg7 (110296256): ubiquitin-like modifier-activating enzyme ATG7 [K08337]
- Atg5 (110303124): autophagy protein 5 isoform X1 [K08339]
- Gabarapl1 (110296219): gamma-aminobutyric acid receptor-associated protein-like 1 [K08341]
- Gabarapl2 (110300377): gamma-aminobutyric acid receptor-associated protein-like 2 [K08341]
- Gabarap (110304720): gamma-aminobutyric acid receptor-associated protein [K08341]
- Atg4a (110286403): cysteine protease ATG4A [K08342; EC 3.4.22.-]
- 110289615: cysteine protease ATG4B [K08342; EC 3.4.22.-]
- 110289759: LOW QUALITY PROTEIN: cysteine protease ATG4A-like [K08342; EC 3.4.22.-]
- Atg4c (110292615): cysteine protease ATG4C isoform X1 [K08342; EC 3.4.22.-]
- Atg4b (110295627): cysteine protease ATG4B [K08342; EC 3.4.22.-]
- Atg4d (110301259): cysteine protease ATG4D isoform X1 [K08342; EC 3.4.22.-]
- Atg3 (110311422): ubiquitin-like-conjugating enzyme ATG3 [K08343]
- Stx7 (110303029): syntaxin-7 [K08488]
- Stx17 (110292903): syntaxin-17 [K08491]
- Snap29 (110311871): synaptosomal-associated protein 29 [K08509]
- Vamp8 (110296571): vesicle-associated membrane protein 8 [K08512]
- Ykt6 (110305468): synaptobrevin homolog YKT6 [K08516]
- Dapk2 (110301682): death-associated protein kinase 2 [K08803; EC 2.7.11.1]
- Dapk3 (110303111): death-associated protein kinase 3 isoform X1 [K08803; EC 2.7.11.1]
- Dapk1 (110307645): death-associated protein kinase 1 isoform X1 [K08803; EC 2.7.11.1]
- Ern1 (110304299): serine/threonine-protein kinase/endoribonuclease IRE1 [K08852; EC 2.7.11.1, 3.1.26.-]
- Eif2ak3 (110296130): eukaryotic translation initiation factor 2-alpha kinase 3 isoform X1 [K08860; EC 2.7.11.1]
- Map1lc3b (110299884): microtubule-associated proteins 1A/1B light chain 3B [K10435]
- Map1lc3a (110308937): microtubule-associated proteins 1A/1B light chain 3A [K10435]
- Birc6 (110312483): baculoviral IAP repeat-containing protein 6 isoform X1 [K10586; EC 2.3.2.23]
- 110310350: high mobility group protein B1 [K10802]
- Sh3glb1 (110290788): endophilin-B1 isoform X1 [K11248]
- Tank (110285228): TRAF family member-associated NF-kappa-B activator [K12650]
- 110302322: LOW QUALITY PROTEIN: sequestosome-1-like [K14381]
- Sqstm1 (110304268): sequestosome-1 isoform X1 [K14381]
- Bnip3 (110299168): BCL2/adenovirus E1B 19 kDa protein-interacting protein 3 [K15464]
- Irs1 (110292727): insulin receptor substrate 1 [K16172]
- Akt1s1 (110299208): proline-rich AKT1 substrate 1 isoform X1 [K16184]
- Rragb (110286521): ras-related GTP-binding protein B isoform X1 [K16185]
- Rraga (110292623): ras-related GTP-binding protein A [K16185]
- Rragc (110293088): ras-related GTP-binding protein C [K16186]
- Rragd (110293099): ras-related GTP-binding protein D [K16186]
- Eif2ak4 (110310480): eIF-2-alpha kinase GCN2 isoform X1 [K16196; EC 2.7.11.1]
- 110293997: insulin receptor substrate 3 [K17445]
- Irs4 (110287491): insulin receptor substrate 4 [K17446]
- Rb1cc1 (110308865): RB1-inducible coiled-coil protein 1 isoform X1 [K17589]
- Zfyve1 (110306492): zinc finger FYVE domain-containing protein 1 isoform X1 [K17603]
- Igbp1 (110286687): immunoglobulin-binding protein 1 [K17606]
- 110296794: immunoglobulin-binding protein 1b [K17606]
- Atg10 (110308165): ubiquitin-like-conjugating enzyme ATG10 [K17888]
- Atg14 (110309163): beclin 1-associated autophagy-related key regulator [K17889]
- Atg16l1 (110289546): autophagy-related protein 16-1 isoform X2 [K17890]
- Atg2a (110285359): autophagy-related protein 2 homolog A isoform X1 [K17906]
- Atg2b (110307411): autophagy-related protein 2 homolog B [K17906]
- Atg9a (110290732): autophagy-related protein 9A [K17907]
- Atg9b (110294368): autophagy-related protein 9B [K17907]
- Wipi2 (110294285): WD repeat domain phosphoinositide-interacting protein 2 [K17908]
- Wipi1 (110305706): WD repeat domain phosphoinositide-interacting protein 1 [K17908]
- Ambra1 (110309853): activating molecule in BECN1-regulated autophagy protein 1 isoform X1 [K17985]
- Nbr1 (110306136): next to BRCA1 gene 1 protein isoform X1 [K17987]
- Prkcq (110288992): protein kinase C theta type [K18052; EC 2.7.11.13]
- Mtmr3 (110304599): myotubularin-related protein 3 isoform X2 [K18082; EC 3.1.3.48, 3.1.3.64, 3.1.3.95]
- Mtmr4 (110304654): myotubularin-related protein 4 isoform X2 [K18082; EC 3.1.3.48, 3.1.3.64, 3.1.3.95]
- Mtmr14 (110296023): myotubularin-related protein 14 isoform X1 [K18086; EC 3.1.3.64, 3.1.3.95]
- Rubcn (110311739): run domain Beclin-1-interacting and cysteine-rich domain-containing protein isoform X1 [K19330]
- Atg101 (110310450): autophagy-related protein 101 [K19730]
- Optn (110289680): optineurin [K19946]
- Vps11 (110301613): vacuolar protein sorting-associated protein 11 homolog isoform X1 [K20179]
- Vps16 (110289556): vacuolar protein sorting-associated protein 16 homolog [K20180]
- Vps18 (110289398): vacuolar protein sorting-associated protein 18 homolog [K20181]
- Vps33a (110294728): vacuolar protein sorting-associated protein 33A [K20182]
- Vps39 (110310459): vam6/Vps39-like protein isoform X2 [K20183]
- Vps41 (110307815): vacuolar protein sorting-associated protein 41 homolog isoform X5 [K20184]
- Deptor (110310650): DEP domain-containing mTOR-interacting protein [K20402]
- Atg16l2 (110298588): autophagy-related protein 16-2 isoform X4 [K20868]
- 110286284: transcription factor SPT20 homolog [K21245]
- Supt20h (110291685): transcription factor SPT20 homolog isoform X1 [K21245]
- Nrbf2 (110303356): nuclear receptor-binding factor 2 isoform X1 [K21246]
- Tp53inp2 (110283624): tumor protein p53-inducible nuclear protein 2 [K21247]
- Vmp1 (110305205): vacuole membrane protein 1 [K21248]
- Uvrag (110298235): UV radiation resistance-associated gene protein isoform X1 [K21249]
- Tax1bp1 (110296185): tax1-binding protein 1 isoform X1 [K21347]
- 110288087: LOW QUALITY PROTEIN: calcium-binding and coiled-coil domain-containing protein 2-like [K21348]
- Calcoco2 (110304554): calcium-binding and coiled-coil domain-containing protein 2 [K21348]
- 110310812: LOW QUALITY PROTEIN: calcium-binding and coiled-coil domain-containing protein 2-like [K21348]
- Ulk1 (110294005): serine/threonine-protein kinase ULK1 isoform X1 [K21357; EC 2.7.11.1]
- Wdfy3 (110294377): WD repeat and FYVE domain-containing protein 3 isoform X1 [K22262]
- Wdr45 (110286666): WD repeat domain phosphoinositide-interacting protein 4 [K22991]
- Wdr45b (110305697): WD repeat domain phosphoinositide-interacting protein 3 [K22991]
- Plekhm1 (110304741): pleckstrin homology domain-containing family M member 1 [K23282]
- C9orf72 (110292665): guanine nucleotide exchange C9orf72 homolog [K23609]
- Wdr41 (110307979): WD repeat-containing protein 41 isoform X1 [K23610]
- Smcr8 (110305223): guanine nucleotide exchange protein SMCR8 [K23611]
- Epg5 (110284565): ectopic P granules protein 5 homolog [K23883]
- Gorasp2 (110288075): Golgi reassembly-stacking protein [K26797]
- Gorasp1 (110301401): Golgi reassembly-stacking protein [K26797]

This pathway is Autophagy - animal - Mus caroli (Ryukyu mouse).
KEGG pathway mcal04140
Class: Cellular Processes > Transport and catabolism
